Organism: Micromonospora arida. Proteins placed by automatic annotation (unreviewed entries).

Sub-pathway: L-kynurenine from L-tryptophan
Step 1 of 2: tryptophan 2,3-dioxygenase (EC 1.13.11.11). Genes: kynA (DLJ58_14440, A0A3N9XQ95)
  L-tryptophan + O2 = N-formyl-L-kynurenine [RHEA:24536]

Pathway: L-tryptophan degradation via kynurenine pathway (amino-acid degradation) in Micromonospora arida.
